Organism: Paraglaciecola arctica BSs20135. Proteins placed by automatic annotation (unreviewed entries).

Member: glycine hydroxymethyltransferase (EC 2.1.2.1). Genes: glyA (GARC_1423, K6YP48)
  (6R)-5,10-methylene-5,6,7,8-tetrahydrofolate + glycine + H2O = (6S)-5,6,7,8-tetrahydrofolate + L-serine [RHEA:15481]
Member: methylenetetrahydrofolate reductase (NADH) (EC 1.5.1.54); methylenetetrahydrofolate reductase [NAD(P)H] (EC 1.5.1.20). Genes: metF (GARC_3599, K6YV10)
  (6S)-5-methyl-5,6,7,8-tetrahydrofolate + NAD(+) = (6R)-5,10-methylene-5,6,7,8-tetrahydrofolate + NADH + H(+) [RHEA:19821]
Member: methylenetetrahydrofolate dehydrogenase (NADP(+)) (EC 1.5.1.5); methenyltetrahydrofolate cyclohydrolase (EC 3.5.4.9). Genes: folD (GARC_3973, K6ZBX1)
  (6R)-5,10-methylene-5,6,7,8-tetrahydrofolate + NADP(+) = (6R)-5,10-methenyltetrahydrofolate + NADPH [RHEA:22812]
  (6R)-5,10-methenyltetrahydrofolate + H2O = (6R)-10-formyltetrahydrofolate + H(+) [RHEA:23700]

Pathway: tetrahydrofolate interconversion (one-carbon metabolism) in Paraglaciecola arctica BSs20135.
